A KEGG organism pathway
Organism: Corynebacterium freneyi (Prokaryotes > Bacteria > Actinomycetota > Corynebacterium)
Genes are placed on KEGG's reference pathway by orthology. The organism may not use every step.

Genes
- I6L56_08535: peptidylprolyl isomerase [K03767; EC 5.2.1.8]

This pathway is Viral life cycle - HIV-1 - Corynebacterium freneyi.
KEGG pathway cfy03250
Class: Genetic Information Processing > Information processing in viruses
